Organism: Chlamydomonas reinhardtii
Source: MapMan bin assignment (PLAZA 5.0)

Genes assigned to this bin (6):
CHLRE_01g008100v5, CHLRE_01g031004v5, CHLRE_03g144947v5, CHLRE_03g146267v5, CHLRE_07g326150v5, CHLRE_13g566200v5

MapMan bin: RNA processing > mRNA sequestration > mRNA-binding regulatory factor (TZF)
Identifier: 16.8.2
Parent bin: RNA processing > mRNA sequestration
